Oribacterium_sp._NK2B42_[OrispNK2B42_FD]-draft (thh32/MiMiC2): D-galacturonate degradation I
Organism: Oribacterium sp. NK2B42
7 reactions and 5 genes.

reaction | equation | compartment | EC | gene rule | PMID
rxn01080_c0: D-glucuronate aldose-ketose-isomerase | Glucuronate <=> D-Fructuronate | cytosol | 5.3.1.12 | scaffold00033_14523_15905 | -
rxn15213_c0: D-glucuronate aldose-ketose-isomerase | beta-D-Glucuronic acid <=> D-Fructuronate | cytosol | 5.3.1.12 | scaffold00033_14523_15905 | -
rxn01122_c0: D-altronate hydro-lyase (2-dehydro-3-deoxy-D-gluconate-forming) | D-Altronate => H2O + 2-keto-3-deoxygluconate | cytosol | 4.2.1.7 | scaffold00003_169606_168458 or scaffold00016_21343_22527 | -
rxn01457_c0: D-Galacturonate aldose-ketose-isomerase | D-Galacturonate <=> D-Tagaturonate | cytosol | 5.3.1.12 | scaffold00033_14523_15905 | -
rxn01857_c0: D-Altronate:NAD+ 3-oxidoreductase | NAD + D-Altronate <=> H+ + NADH + D-Tagaturonate | cytosol | 1.1.1.58 | scaffold00003_171508_170078 | -
rxn15293_c0: D-Galacturonate aldose-ketose-isomerase | galacturonate <=> D-Tagaturonate | cytosol | 5.3.1.12 | scaffold00033_14523_15905 | -
rxn15044_c0: D-4-Hydroxy-2-oxoglutarate glyoxylate-lyase | (2R)-2-hydroxy-4-oxopentanedioate <=> Glyoxalate + Pyruvate | cytosol | 4.1.1.112, 4.1.1.3, 7.2.4.2 | scaffold00013_15593_14181 | -